MapMan bin: Cell cycle organisation > cytokinesis > preprophase microtubule organization > microtubule-based motor protein (Kinesin-14)
Species: Olea europaea
Database: MapMan bin assignment (PLAZA 5.0)
Identifier: 13.4.1.6
Parent bin: Cell cycle organisation > cytokinesis > preprophase microtubule organization

Genes assigned to this bin (3):
- Oeu013858.2
- Oeu062622.1
- Oeu007616.1
